A KEGG organism pathway
Organism: Streptomyces californicus (Prokaryotes > Bacteria > Actinomycetota > Streptomyces)
Projected from a reference pathway through KEGG orthologs, so not all of it need apply to this organism.
Only part of this genome's gene assignments is listed here.

[Reactions]
OPC8-CoA => trans-2-Enoyl-OPC8-CoA. OPC8-CoA + FAD <=> trans-2-Enoyl-OPC8-CoA + FADH2 (R07888, EC 1.3.3.6). Catalysed by acyl-CoA oxidase: I6J39_01585, I6J39_02770.
3-Oxo-OPC8-CoA => OPC6-CoA. OPC6-CoA + Acetyl-CoA <=> CoA + 3-Oxo-OPC8-CoA (R07891, EC 2.3.1.16). Catalysed by acetyl-CoA acyltransferase: I6J39_08610, I6J39_28395.
OPC6-CoA => trans-2-Enoyl-OPC6-CoA. OPC6-CoA + FAD <=> trans-2-Enoyl-OPC6-CoA + FADH2 (R07892, EC 1.3.3.6). Catalysed by acyl-CoA oxidase: I6J39_01585, I6J39_02770.
3-Oxo-OPC6-CoA => OPC4-CoA. OPC4-CoA + Acetyl-CoA <=> CoA + 3-Oxo-OPC6-CoA (R07895, EC 2.3.1.16). Catalysed by acetyl-CoA acyltransferase: I6J39_08610, I6J39_28395.
OPC4-CoA => trans-2-Enoyl-OPC4-CoA. OPC4-CoA + FAD <=> trans-2-Enoyl-OPC4-CoA + FADH2 (R07896, EC 1.3.3.6). Catalysed by acyl-CoA oxidase: I6J39_01585, I6J39_02770.
3-Oxo-OPC4-CoA => (+)-7-Isojasmonic acid CoA. (+)-7-Isojasmonic acid CoA + Acetyl-CoA <=> CoA + 3-Oxo-OPC4-CoA (R07899, EC 2.3.1.16). Catalysed by acetyl-CoA acyltransferase: I6J39_08610, I6J39_28395.

This pathway is alpha-Linolenic acid metabolism - Streptomyces californicus.
KEGG pathway scal00592
Class: Metabolism > Lipid metabolism
